A KEGG organism pathway
Organism: Lolium rigidum (rigid ryegrass) (Eukaryotes > Plants > Monocots > Grass family)
Derived from the reference map by orthology, which does not show that the pathway is active here.

[Reactions]
  Phosphatidylcholine <=> Arachidonate. Phosphatidylcholine + H2O <=> 1-Acyl-sn-glycero-3-phosphocholine + Arachidonate (R01317, EC 3.1.1.4). Catalysed by TAG lipase / steryl ester hydrolase / phospholipase A2 / LPA acyltransferase: 124660607.
  Prostaglandin H2 <=> Prostaglandin E2 (R02265, EC 5.3.99.3). Catalysed by microsomal prostaglandin-E synthase 2: 124674866.
  Prostaglandin E2 => Prostaglandin F2alpha. Prostaglandin F2alpha + NADP+ <=> Prostaglandin E2 + NADPH + H+ (R02581, EC 1.1.1.184, 1.1.1.189). Catalysed by carbonyl reductase 1: 124666207, 124667751, 124675222, 124678529, 124687735.
  Leukotriene A4 => Leukotriene B4. Leukotriene A4 + H2O <=> Leukotriene B4 (R03057, EC 3.3.2.6). Catalysed by leukotriene-A4 hydrolase: 124680488.
  Leukotriene C4 => Leukotriene D4. Leukotriene C4 + H2O <=> Leukotriene D4 + L-Glutamate (R09875, EC 3.4.19.14). Catalysed by gamma-glutamyltranspeptidase / glutathione hydrolase / leukotriene-C4 hydrolase: 124664144, 124668460, 124671915, 124674771.

Name of this pathway: Arachidonic acid metabolism - Lolium rigidum (rigid ryegrass)
KEGG pathway lrd00590
Class: Metabolism > Lipid metabolism
